Pyridoxine 5'-phosphate biosynthesis in Streptomyces venezuelae

Class: Cofactor biosynthesis. Proteins placed by automatic annotation (unreviewed entries).

Sub-pathway: pyridoxine 5'-phosphate from D-erythrose 4-phosphate
Step 3 of 5: phosphoserine transaminase (EC 2.6.1.52). Genes: serC (DEJ47_16820, A0A5P2BD37)
  4-(phosphooxy)-L-threonine + 2-oxoglutarate = (R)-3-hydroxy-2-oxo-4-phosphooxybutanoate + L-glutamate [RHEA:16573]
  O-phospho-L-serine + 2-oxoglutarate = 3-phosphooxypyruvate + L-glutamate [RHEA:14329]
